AGORA2 Bacteroides caccae ERR2221357: genome-scale metabolic model of Bacteroides caccae ERR2221357 (version 2.01)
AGORA2 reconstructs the metabolism of human-associated microbes: drafts from KBase/ModelSEED refined with the DEMETER pipeline (Heinken et al. 2023, PMID 36658342).

The model has 1416 reactions, 1258 metabolites and 658 genes. Metabolites by compartment: cytosol 916, extracellular space 171, periplasm 171.

Subsystems (reactions, genes):
- Transport, periplasmatic: 301, 0
- Exchange/demand reaction: 181, 102
- Glycerophospholipid metabolism: 113, 17
- Fatty acid synthesis: 110, 13
- Nucleotide interconversion: 56, 33
- Cell wall biosynthesis: 49, 20
- Lipopolysaccharide biosynthesis: 30, 14
- Glycolysis/gluconeogenesis: 24, 27
- Folate metabolism: 23, 19
- Valine, leucine, and isoleucine metabolism: 22, 13
- Aminosugar metabolism: 21, 35
- Pentose phosphate pathway: 20, 19
- Arginine and proline metabolism: 19, 16
- Peptide metabolism: 18, 4
- Ubiquinone and other terpenoid-quinone biosynthesis: 18, 6
- Starch and sucrose metabolism: 17, 20
- Citric acid cycle: 16, 16
- Methionine and cysteine metabolism: 16, 16
- Glycine, serine, alanine, and threonine metabolism: 16, 19
- Fructose and mannose metabolism: 16, 21
- NAD metabolism: 15, 12
- O-glycan degradation: 15, 0
- Vitamin B6 metabolism: 13, 8
- Pentose and glucuronate interconversions: 13, 11
- Pyruvate metabolism: 13, 13
- Plant polysaccharide degradation: 13, 6
- Terpenoid backbone biosynthesis: 13, 8
- Purine synthesis: 12, 12
- Vitamin B2 metabolism: 12, 11
- Pyrimidine synthesis: 12, 19
- Histidine metabolism: 11, 10
- Reactions with no subsystem: 11, 3
- Phenylalanine metabolism: 11, 11
- CoA synthesis: 10, 8
- Purine catabolism: 9, 11
- Alanine and aspartate metabolism: 9, 11
- Pyrimidine catabolism: 9, 7
- Glutamate metabolism: 9, 14
- Tryptophan metabolism: 8, 7
- Lysine metabolism: 7, 5
- Vitamin B12 metabolism: 7, 1
- Thiamine metabolism: 7, 8
- Chondroitin sulfate degradation: 7, 0
- Propanoate metabolism: 6, 11
- Galactose metabolism: 6, 33
- Inositol phosphate metabolism: 5, 4
- Urea cycle: 4, 2
- Nucleotide salvage pathway: 4, 3
- Biotin metabolism: 4, 9
- Cholesterol metabolism: 4, 3
- Drug metabolism: 4, 0
- Unassigned: 4, 8
- Sulfur metabolism: 4, 4
- Fatty acid oxidation: 3, 6
- Butanoate metabolism: 3, 5
- Hyaluronan metabolism: 3, 0
- Tyrosine metabolism: 3, 7
- Glutathione metabolism: 2, 4
- Heme synthesis: 2, 2
- Nucleotide sugar metabolism: 2, 5
- Heparan sulfate degradation: 2, 0
- Glyoxylate and dicarboxylate metabolism: 2, 3
- Oxidative phosphorylation: 2, 0
- Others: 2, 3
- ROS detoxification: 2, 6
- Aminobenzoate degradation: 1, 3
- Phosphonate and phosphinate metabolism: 1, 1
- Beta-alanine metabolism: 1, 1
- Benzoate degradation: 1, 2
- tRNA Charging: 1, 1
- Tetrahydrobiopterin metabolism: 1, 1
- Miscellaneous: 1, 1
- Squalene and cholesterol synthesis: 1, 2
- Aminophosphonate metabolism: 1, 1
- Transport, extracellular: 1, 0
- Lipoate metabolism: 1, 1